Protein lipoylation via endogenous pathway in Caldicellulosiruptor obsidiansis OB47

Class: Protein modification. Proteins placed by automatic annotation (unreviewed entries).

Sub-pathway: protein N(6)-(lipoyl)lysine from octanoyl-[acyl-carrier-protein]
Step 1 of 2: lipoyl(octanoyl) transferase (EC 2.3.1.181). Genes: lipB (COB47_0648, D9TIY1)
  octanoyl-[ACP] + L-lysyl-[protein] = N(6)-octanoyl-L-lysyl-[protein] + holo-[ACP] + H(+) [RHEA:17665]
Step 2 of 2: lipoyl synthase (EC 2.8.1.8). Genes: lipA (COB47_0649, D9TIY2)
  [[Fe-S] cluster scaffold protein carrying a second [4Fe-4S](2+) cluster] + N(6)-octanoyl-L-lysyl-[protein] + 2 oxidized [2Fe-2S]-[ferredoxin] + 2 S-adenosyl-L-methionine + 4 H(+) = [[Fe-S] cluster scaffold protein] + N(6)-[(R)-dihydrolipoyl]-L-lysyl-[protein] + 4 Fe(3+) + 2 hydrogen sulfide + 2 5'-deoxyadenosine + 2 L-methionine + 2 reduced [2Fe-2S]-[ferredoxin] [RHEA:16585]
